Carbon metabolism in Saccharomyces cerevisiae S288C (part 2 of 2)
Subsystem of ecMitoYeast_batch (mitoYeast-GEM), a genome-scale metabolic model of Saccharomyces cerevisiae S288C. It holds 233 reactions and 107 genes.

110. diphosphoglyceromutase (No1) (r_0356No1)
   1,3-bisphospho-D-glycerate + 4.8225e-07 holo_prot_P00950 -> 2,3-bisphospho-D-glyceric acid + H+  (cytoplasm)
   Genes: GPM1

111. diphosphoglyceromutase (reversible) (No1) (r_0356_REVNo1)
   2,3-bisphospho-D-glyceric acid + H+ + 4.8225e-07 holo_prot_P00950 -> 1,3-bisphospho-D-glycerate  (cytoplasm)
   Genes: GPM1

112. phosphoglycerate kinase (No1) (r_0892No1)
   1,3-bisphospho-D-glycerate + ADP + 5.1757e-07 holo_prot_P00560 -> 3-phosphonato-D-glycerate(3-) + ATP  (cytoplasm)
   Genes: PGK1

113. phosphoglycerate dehydrogenase (arm) (arm_r_0891)
   3-phosphonato-D-glycerate(3-) + NAD -> pmet_r_0891  (cytoplasm)
   Genes: SER3 or SER33

114. phosphoglycerate dehydrogenase (No1) (r_0891No1)
   8.9318e-07 holo_prot_P40054 + pmet_r_0891 -> 3-phospho-hydroxypyruvate + H+ + NADH  (cytoplasm)
   Genes: SER3

115. phosphoglycerate dehydrogenase (No2) (r_0891No2)
   8.9318e-07 holo_prot_P40510 + pmet_r_0891 -> 3-phospho-hydroxypyruvate + H+ + NADH  (cytoplasm)
   Genes: SER33

116. phosphoglycerate mutase (arm) (arm_r_0893)
   3-phosphonato-D-glycerate(3-) -> pmet_r_0893  (cytoplasm)
   Genes: YOR283W or GPM1

117. phosphoglycerate mutase (No1) (r_0893No1)
   3.3347e-07 holo_prot_Q12040 + pmet_r_0893 -> 2-phospho-D-glyceric acid  (cytoplasm)
   Genes: YOR283W

118. enolase (arm) (arm_r_0366)
   2-phospho-D-glyceric acid -> pmet_r_0366  (cytoplasm)
   Genes: ERR2 or ENO1 or ENO2 or ERR3 or ERR1

119. enolase (No1) (r_0366No1)
   1.2077e-06 holo_prot_P0CX11 + pmet_r_0366 -> H2O + phosphoenolpyruvate  (cytoplasm)
   Genes: ERR2

120. enolase (reversible) (arm) (arm_r_0366_REV)
   H2O + phosphoenolpyruvate -> pmet_r_0366_REV  (cytoplasm)
   Genes: ERR2 or ENO1 or ENO2 or ERR3 or ERR1

121. enolase (reversible) (No1) (r_0366_REVNo1)
   8.1531e-06 holo_prot_P0CX11 + pmet_r_0366_REV -> 2-phospho-D-glyceric acid  (cytoplasm)
   Genes: ERR2

122. phosphoglycerate mutase (reversible) (arm) (arm_r_0893_REV)
   2-phospho-D-glyceric acid -> pmet_r_0893_REV  (cytoplasm)
   Genes: YOR283W or GPM1

123. phosphoglycerate mutase (reversible) (No1) (r_0893_REVNo1)
   3.3347e-07 holo_prot_Q12040 + pmet_r_0893_REV -> 3-phosphonato-D-glycerate(3-)  (cytoplasm)
   Genes: YOR283W

124. phosphoglycerate kinase (reversible) (No1) (r_0892_REVNo1)
   3-phosphonato-D-glycerate(3-) + ATP + 5.1757e-07 holo_prot_P00560 -> 1,3-bisphospho-D-glycerate + ADP  (cytoplasm)
   Genes: PGK1

125. glyceraldehyde-3-phosphate dehydrogenase (reversible) (arm) (arm_r_0486_REV)
   1,3-bisphospho-D-glycerate + H+ + NADH -> pmet_r_0486_REV  (cytoplasm)
   Genes: TDH3 or TDH1 or TDH2

126. glyceraldehyde-3-phosphate dehydrogenase (reversible) (No1) (r_0486_REVNo1)
   3.0525e-05 holo_prot_P00359 + pmet_r_0486_REV -> glyceraldehyde 3-phosphate + NAD + phosphate  (cytoplasm)
   Genes: TDH3

127. transaldolase (arm) (arm_r_1048)
   glyceraldehyde 3-phosphate + sedoheptulose 7-phosphate -> pmet_r_1048  (cytoplasm)
   Genes: NQM1 or TAL1

128. transaldolase (No1) (r_1048No1)
   2.1368e-05 holo_prot_P53228 + pmet_r_1048 -> D-erythrose 4-phosphate + D-fructose 6-phosphate  (cytoplasm)
   Genes: NQM1

129. transketolase 2 (arm) (arm_r_1050)
   D-erythrose 4-phosphate + D-xylulose 5-phosphate -> pmet_r_1050  (cytoplasm)
   Genes: TKL2 or TKL1

130. transketolase 2 (No1) (r_1050No1)
   4.0258e-06 holo_prot_P33315 + pmet_r_1050 -> D-fructose 6-phosphate + glyceraldehyde 3-phosphate  (cytoplasm)
   Genes: TKL2

131. phosphofructokinase (arm) (arm_r_0886)
   ATP + D-fructose 6-phosphate -> pmet_r_0886  (cytoplasm)
   Genes: PFK2 or (PFK1 and PFK2)

132. phosphofructokinase (No1) (r_0886No1)
   7.7809e-07 holo_prot_P16862 + pmet_r_0886 -> ADP + D-fructose 1,6-bisphosphate + H+  (cytoplasm)
   Genes: PFK2

133. fructose-bisphosphatase (No1) (r_0449No1)
   D-fructose 1,6-bisphosphate + H2O + 3.9853e-06 holo_prot_P09201 -> D-fructose 6-phosphate + phosphate  (cytoplasm)
   Genes: FBP1

134. glucose-6-phosphate isomerase (reversible) (No1) (r_0467_REVNo1)
   D-fructose 6-phosphate + 4.0552e-07 holo_prot_P12709 -> D-glucose 6-phosphate  (cytoplasm)
   Genes: PGI1

135. glucose-6-phosphate isomerase (No1) (r_0467No1)
   D-glucose 6-phosphate + 4.0552e-07 holo_prot_P12709 -> D-fructose 6-phosphate  (cytoplasm)
   Genes: PGI1

136. transaldolase (reversible) (arm) (arm_r_1048_REV)
   D-erythrose 4-phosphate + D-fructose 6-phosphate -> pmet_r_1048_REV  (cytoplasm)
   Genes: NQM1 or TAL1 Closed in the default model.

137. transaldolase (reversible) (No1) (r_1048_REVNo1)
   1.213e-05 holo_prot_P53228 + pmet_r_1048_REV -> glyceraldehyde 3-phosphate + sedoheptulose 7-phosphate  (cytoplasm)
   Genes: NQM1

138. fructose-bisphosphate aldolase (reversible) (No1) (r_0450_REVNo1)
   dihydroxyacetone phosphate + glyceraldehyde 3-phosphate + 8.547e-06 holo_prot_P14540 -> D-fructose 1,6-bisphosphate  (cytoplasm)
   Genes: FBA1

139. fructose-bisphosphate aldolase (No1) (r_0450No1)
   D-fructose 1,6-bisphosphate + 8.547e-06 holo_prot_P14540 -> dihydroxyacetone phosphate + glyceraldehyde 3-phosphate  (cytoplasm)
   Genes: FBA1

140. triose-phosphate isomerase (No1) (r_1054No1)
   dihydroxyacetone phosphate + 3.2067e-08 holo_prot_P00942 -> glyceraldehyde 3-phosphate  (cytoplasm)
   Genes: TPI1

141. transketolase 1 (reversible) (arm) (arm_r_1049_REV)
   glyceraldehyde 3-phosphate + sedoheptulose 7-phosphate -> pmet_r_1049_REV  (cytoplasm)
   Genes: TKL2 or TKL1

142. transketolase 1 (reversible) (No1) (r_1049_REVNo1)
   4.0258e-06 holo_prot_P33315 + pmet_r_1049_REV -> D-xylulose 5-phosphate + ribose-5-phosphate  (cytoplasm)
   Genes: TKL2

143. ribulose 5-phosphate 3-epimerase (reversible) (No1) (r_0984_REVNo1)
   D-xylulose 5-phosphate + 2.4474e-06 holo_prot_P46969 -> D-ribulose 5-phosphate  (cytoplasm)
   Genes: RPE1

144. ribulose 5-phosphate 3-epimerase (No1) (r_0984No1)
   D-ribulose 5-phosphate + 2.4474e-06 holo_prot_P46969 -> D-xylulose 5-phosphate  (cytoplasm)
   Genes: RPE1

145. ribose-5-phosphate isomerase (reversible) (No1) (r_0982_REVNo1)
   ribose-5-phosphate + 2.8935e-05 holo_prot_Q12189 -> D-ribulose 5-phosphate  (cytoplasm)
   Genes: RKI1

146. transketolase 1 (reversible) (No2) (r_1049_REVNo2)
   4.0258e-06 holo_prot_P23254 + pmet_r_1049_REV -> D-xylulose 5-phosphate + ribose-5-phosphate  (cytoplasm)
   Genes: TKL1

147. transketolase 2 (reversible) (arm) (arm_r_1050_REV)
   D-fructose 6-phosphate + glyceraldehyde 3-phosphate -> pmet_r_1050_REV  (cytoplasm)
   Genes: TKL2 or TKL1

148. transketolase 2 (reversible) (No1) (r_1050_REVNo1)
   4.0258e-06 holo_prot_P33315 + pmet_r_1050_REV -> D-erythrose 4-phosphate + D-xylulose 5-phosphate  (cytoplasm)
   Genes: TKL2

149. sedoheptulose 1,7-bisphosphate D-glyceraldehyde-3-phosphate-lyase (reversible) (No1) (r_0990_REV)
   D-erythrose 4-phosphate + dihydroxyacetone phosphate -> sedoheptulose 1,7-bisphosphate  (cytoplasm)
   Genes: FBA1

150. sedoheptulose 1,7-bisphosphate D-glyceraldehyde-3-phosphate-lyase (No1) (r_0990)
   sedoheptulose 1,7-bisphosphate -> D-erythrose 4-phosphate + dihydroxyacetone phosphate  (cytoplasm)
   Genes: FBA1

151. D-fructose 1-phosphate D-glyceraldehyde-3-phosphate-lyase (reversible) (No1) (r_0322_REV)
   D-glyceraldehyde + dihydroxyacetone phosphate -> D-fructose 1-phosphate  (cytoplasm)
   Genes: FBA1

152. D-fructose 1-phosphate D-glyceraldehyde-3-phosphate-lyase (No1) (r_0322)
   D-fructose 1-phosphate -> D-glyceraldehyde + dihydroxyacetone phosphate  (cytoplasm)
   Genes: FBA1

153. sedoheptulose bisphosphatase (No1) (r_2126No1)
   sedoheptulose 1,7-bisphosphate + 6.6138e-05 holo_prot_P36136 -> phosphate + sedoheptulose 7-phosphate  (cytoplasm)
   Genes: SHB17

154. phosphofructokinase (s7p) (arm) (arm_r_0887)
   ATP + sedoheptulose 7-phosphate -> pmet_r_0887  (cytoplasm)
   Genes: PFK2 or (PFK1 and PFK2)

155. phosphofructokinase (s7p) (No1) (r_0887No1)
   7.7809e-07 holo_prot_P16862 + pmet_r_0887 -> ADP + H+ + sedoheptulose 1,7-bisphosphate  (cytoplasm)
   Genes: PFK2

156. phosphofructokinase (s7p) (No2) (r_0887No2)
   4.3268e-07 holo_prot_P16861 + 4.3268e-07 holo_prot_P16862 + pmet_r_0887 -> ADP + H+ + sedoheptulose 1,7-bisphosphate  (cytoplasm)
   Genes: PFK1 and PFK2

157. transketolase 2 (reversible) (No2) (r_1050_REVNo2)
   4.0258e-06 holo_prot_P23254 + pmet_r_1050_REV -> D-erythrose 4-phosphate + D-xylulose 5-phosphate  (cytoplasm)
   Genes: TKL1

158. triose-phosphate isomerase (reversible) (No1) (r_1054_REVNo1)
   glyceraldehyde 3-phosphate + 3.2067e-08 holo_prot_P00942 -> dihydroxyacetone phosphate  (cytoplasm)
   Genes: TPI1

159. transaldolase (reversible) (No2) (r_1048_REVNo2)
   3.7037e-06 holo_prot_P15019 + pmet_r_1048_REV -> glyceraldehyde 3-phosphate + sedoheptulose 7-phosphate  (cytoplasm)
   Genes: TAL1

160. phosphofructokinase (No2) (r_0886No2)
   4.3268e-07 holo_prot_P16861 + 4.3268e-07 holo_prot_P16862 + pmet_r_0886 -> ADP + D-fructose 1,6-bisphosphate + H+  (cytoplasm)
   Genes: PFK1 and PFK2

161. transketolase 2 (No2) (r_1050No2)
   4.0258e-06 holo_prot_P23254 + pmet_r_1050 -> D-fructose 6-phosphate + glyceraldehyde 3-phosphate  (cytoplasm)
   Genes: TKL1

162. transaldolase (No2) (r_1048No2)
   7.8027e-06 holo_prot_P15019 + pmet_r_1048 -> D-erythrose 4-phosphate + D-fructose 6-phosphate  (cytoplasm)
   Genes: TAL1

163. glyceraldehyde-3-phosphate dehydrogenase (reversible) (No2) (r_0486_REVNo2)
   9.57854e-06 holo_prot_P00360 + pmet_r_0486_REV -> glyceraldehyde 3-phosphate + NAD + phosphate  (cytoplasm)
   Genes: TDH1

164. glyceraldehyde-3-phosphate dehydrogenase (reversible) (No3) (r_0486_REVNo3)
   1.66334e-05 holo_prot_P00358 + pmet_r_0486_REV -> glyceraldehyde 3-phosphate + NAD + phosphate  (cytoplasm)
   Genes: TDH2

165. phosphoglycerate mutase (reversible) (No2) (r_0893_REVNo2)
   4.8225e-07 holo_prot_P00950 + pmet_r_0893_REV -> 3-phosphonato-D-glycerate(3-)  (cytoplasm)
   Genes: GPM1

166. enolase (reversible) (No2) (r_0366_REVNo2)
   1.20773e-06 holo_prot_P00924 + pmet_r_0366_REV -> 2-phospho-D-glyceric acid  (cytoplasm)
   Genes: ENO1

167. enolase (reversible) (No3) (r_0366_REVNo3)
   3.9124e-06 holo_prot_P00925 + pmet_r_0366_REV -> 2-phospho-D-glyceric acid  (cytoplasm)
   Genes: ENO2

168. enolase (reversible) (No4) (r_0366_REVNo4)
   8.1531e-06 holo_prot_P42222 + pmet_r_0366_REV -> 2-phospho-D-glyceric acid  (cytoplasm)
   Genes: ERR3

169. enolase (reversible) (No5) (r_0366_REVNo5)
   8.1531e-06 holo_prot_P0CX10 + pmet_r_0366_REV -> 2-phospho-D-glyceric acid  (cytoplasm)
   Genes: ERR1

170. enolase (No2) (r_0366No2)
   1.20773e-06 holo_prot_P00924 + pmet_r_0366 -> H2O + phosphoenolpyruvate  (cytoplasm)
   Genes: ENO1

171. enolase (No3) (r_0366No3)
   3.9124e-06 holo_prot_P00925 + pmet_r_0366 -> H2O + phosphoenolpyruvate  (cytoplasm)
   Genes: ENO2

172. enolase (No4) (r_0366No4)
   1.2077e-06 holo_prot_P42222 + pmet_r_0366 -> H2O + phosphoenolpyruvate  (cytoplasm)
   Genes: ERR3

173. enolase (No5) (r_0366No5)
   1.2077e-06 holo_prot_P0CX10 + pmet_r_0366 -> H2O + phosphoenolpyruvate  (cytoplasm)
   Genes: ERR1

174. phosphoglycerate mutase (No2) (r_0893No2)
   4.8225e-07 holo_prot_P00950 + pmet_r_0893 -> 2-phospho-D-glyceric acid  (cytoplasm)
   Genes: GPM1

175. glyceraldehyde-3-phosphate dehydrogenase (No2) (r_0486No2)
   9.57854e-06 holo_prot_P00360 + pmet_r_0486 -> 1,3-bisphospho-D-glycerate + H+ + NADH  (cytoplasm)
   Genes: TDH1

176. glyceraldehyde-3-phosphate dehydrogenase (No3) (r_0486No3)
   1.66334e-05 holo_prot_P00358 + pmet_r_0486 -> 1,3-bisphospho-D-glycerate + H+ + NADH  (cytoplasm)
   Genes: TDH2

177. transketolase 1 (No2) (r_1049No2)
   4.0258e-06 holo_prot_P23254 + pmet_r_1049 -> glyceraldehyde 3-phosphate + sedoheptulose 7-phosphate  (cytoplasm)
   Genes: TKL1

178. phosphogluconate dehydrogenase (No2) (r_0889No2)
   7.6313e-06 holo_prot_P38720 + pmet_r_0889 -> CO2 + D-ribulose 5-phosphate + NADPH  (cytoplasm)
   Genes: GND1

179. 6-phosphogluconolactonase (No2) (r_0091No2)
   2.7778e-05 holo_prot_P38858 + pmet_r_0091 -> 6-phospho-D-gluconate + H+  (cytoplasm)
   Genes: SOL3

180. 5,10-methylenetetrahydrofolate reductase (NADPH) (No2) (r_0080No2)
   1.7361e-06 holo_prot_P46151 + pmet_r_0080 -> 5-methyltetrahydrofolate + NADP(+)  (cytoplasm)
   Genes: MET12

181. L-serine deaminase (No1) (r_0689No1)
   L-serine + 6.9444e-05 holo_prot_P25379 -> ammonium + pyruvate  (cytoplasm)
   Genes: CHA1

182. cis-aconitate(3-) to isocitrate (reversible) (No1) (r_2305_REVNo1)
   isocitrate + 1.9384e-06 holo_prot_P19414 -> cis-aconitate + H2O  (cytoplasm)
   Genes: ACO1

183. cis-aconitate(3-) to isocitrate (No1) (r_2305No1)
   cis-aconitate + H2O + 1.9384e-06 holo_prot_P19414 -> isocitrate  (cytoplasm)
   Genes: ACO1

184. citrate to cis-aconitate(3-), cytoplasmic (reversible) (No1) (r_0303_REVNo1)
   cis-aconitate + H2O + 1.9384e-06 holo_prot_P19414 -> citrate  (cytoplasm)
   Genes: ACO1

185. citrate to cis-aconitate(3-), cytoplasmic (No1) (r_0303No1)
   citrate + 1.9384e-06 holo_prot_P19414 -> cis-aconitate + H2O  (cytoplasm)
   Genes: ACO1

186. phosphoserine phosphatase (L-serine) (No1) (r_0917No1)
   3-phospho-serine + H2O + 3.4549e-07 holo_prot_P42941 -> L-serine + phosphate  (cytoplasm)
   Genes: SER2

187. malate dehydrogenase, cytoplasmic (reversible) (No1) (r_0714_REVNo1)
   H+ + NADH + oxaloacetate + 3.2413e-08 holo_prot_P22133 -> (S)-malate + NAD  (cytoplasm)
   Genes: MDH2

188. fumarase, cytoplasmic (reversible) (No1) (r_0452_REVNo1)
   (S)-malate + 2.6838e-07 holo_prot_P08417 -> fumarate + H2O  (cytoplasm)
   Genes: FUM1

189. fumarase, cytoplasmic (No1) (r_0452No1)
   fumarate + H2O + 2.6838e-07 holo_prot_P08417 -> (S)-malate  (cytoplasm)
   Genes: FUM1

190. pyruvate carboxylase (No2) (r_0958No2)
   4.6296e-06 holo_prot_P11154 + pmet_r_0958 -> ADP + H+ + oxaloacetate + phosphate  (cytoplasm)
   Genes: PYC1

191. pyruvate kinase (No2) (r_0962No2)
   1.1973e-06 holo_prot_P52489 + pmet_r_0962 -> ATP + pyruvate  (cytoplasm)
   Genes: PYK2

192. malate synthase (No2) (r_0716No2)
   1.4468e-05 holo_prot_P30952 + pmet_r_0716 -> (S)-malate + CoA + H+  (cytoplasm)
   Genes: MLS1

193. acetyl-CoA synthetase (No2) (r_0112No2)
   4.4516e-06 holo_prot_P52910 + pmet_r_0112 -> acetyl-CoA + AMP + diphosphate  (cytoplasm)
   Genes: ACS2

194. cysteine synthase (No2) (r_0312No2)
   1.1973e-06 holo_prot_P53206 + pmet_r_0312 -> acetate + H+ + L-cysteine  (cytoplasm)
   Genes: MCY1

195. dihydroxyacetone kinase (arm) (arm_r_0354)
   ATP + glycerone -> pmet_r_0354  (cytoplasm)
   Genes: DAK2 or DAK1

196. dihydroxyacetone kinase (No1) (r_0354No1)
   1.1564e-05 holo_prot_P43550 + pmet_r_0354 -> ADP + dihydroxyacetone phosphate + H+  (cytoplasm)
   Genes: DAK2

197. dihydroxyacetone kinase (No2) (r_0354No2)
   1.1564e-05 holo_prot_P54838 + pmet_r_0354 -> ADP + dihydroxyacetone phosphate + H+  (cytoplasm)
   Genes: DAK1

198. hexokinase (D-fructose:ATP) (arm) (arm_r_0533)
   ATP + D-fructose -> pmet_r_0533  (cytoplasm)
   Genes: NGK1 or HXK1 or HXK2

199. hexokinase (D-fructose:ATP) (No1) (r_0533No1)
   4.4587e-06 holo_prot_Q06204 + pmet_r_0533 -> ADP + D-fructose 6-phosphate + H+  (cytoplasm)
   Genes: NGK1

200. hexokinase (D-fructose:ATP) (No2) (r_0533No2)
   1.0138e-06 holo_prot_P04806 + pmet_r_0533 -> ADP + D-fructose 6-phosphate + H+  (cytoplasm)
   Genes: HXK1

201. hexokinase (D-fructose:ATP) (No3) (r_0533No3)
   2.1924e-06 holo_prot_P04807 + pmet_r_0533 -> ADP + D-fructose 6-phosphate + H+  (cytoplasm)
   Genes: HXK2

202. hexokinase (D-glucose:ATP) (arm) (arm_r_0534)
   ATP + D-glucose -> pmet_r_0534  (cytoplasm)
   Genes: NGK1 or GLK1 or HXK1 or HXK2

203. hexokinase (D-glucose:ATP) (No1) (r_0534No1)
   0.00016633 holo_prot_Q06204 + pmet_r_0534 -> ADP + D-glucose 6-phosphate + H+  (cytoplasm)
   Genes: NGK1

204. hexokinase (D-glucose:ATP) (No2) (r_0534No2)
   1.0138e-06 holo_prot_P17709 + pmet_r_0534 -> ADP + D-glucose 6-phosphate + H+  (cytoplasm)
   Genes: GLK1

205. hexokinase (D-glucose:ATP) (No3) (r_0534No3)
   1.0138e-06 holo_prot_P04806 + pmet_r_0534 -> ADP + D-glucose 6-phosphate + H+  (cytoplasm)
   Genes: HXK1

206. hexokinase (D-glucose:ATP) (No4) (r_0534No4)
   2.1924e-06 holo_prot_P04807 + pmet_r_0534 -> ADP + D-glucose 6-phosphate + H+  (cytoplasm)
   Genes: HXK2

207. hexokinase (D-mannose:ATP) (arm) (arm_r_0535)
   ATP + D-mannose -> pmet_r_0535  (cytoplasm)
   Genes: NGK1 or HXK1 or HXK2

208. hexokinase (D-mannose:ATP) (No1) (r_0535No1)
   4.4587e-06 holo_prot_Q06204 + pmet_r_0535 -> ADP + D-mannose 6-phosphate + H+  (cytoplasm)
   Genes: NGK1

209. hexokinase (D-mannose:ATP) (No2) (r_0535No2)
   1.0138e-06 holo_prot_P04806 + pmet_r_0535 -> ADP + D-mannose 6-phosphate + H+  (cytoplasm)
   Genes: HXK1

210. hexokinase (D-mannose:ATP) (No3) (r_0535No3)
   2.1924e-06 holo_prot_P04807 + pmet_r_0535 -> ADP + D-mannose 6-phosphate + H+  (cytoplasm)
   Genes: HXK2

211. isocitrate dehydrogenase (NADP+), peroxisomal (No1) (r_0661No1)
   isocitrate [peroxisome] + NADP(+) [peroxisome] + 4.7646e-06 holo_prot_P53982 [cytoplasm] -> 2-oxoglutarate [peroxisome] + CO2 [peroxisome] + NADPH [peroxisome]
   Genes: IDP3

212. aspartate transaminase (No1) (r_0218No1)
   2-oxoglutarate [peroxisome] + L-aspartate [peroxisome] + 8.6266e-07 holo_prot_P23542 [cytoplasm] -> L-glutamate [peroxisome] + oxaloacetate [peroxisome]
   Genes: AAT2

213. tyrosine transaminase (No1) (r_1065No1)
   3-(4-hydroxyphenyl)pyruvate [peroxisome] + L-glutamate [peroxisome] + 4.1459e-07 holo_prot_P23542 [cytoplasm] -> 2-oxoglutarate [peroxisome] + L-tyrosine [peroxisome]
   Genes: AAT2

214. L-erythro-4-hydroxyglutamate:2-oxoglutarate aminotransferase (No1) (r_0683No1)
   2-oxoglutarate [peroxisome] + erythro-4-hydroxy-L-glutamic acid [peroxisome] + 8.6266e-07 holo_prot_P23542 [cytoplasm] -> 4-hydroxy-2-oxoglutarate [peroxisome] + L-glutamate [peroxisome]
   Genes: AAT2

215. aspartate transaminase (reversible) (No1) (r_0218_REVNo1)
   L-glutamate [peroxisome] + oxaloacetate [peroxisome] + 4.8393e-07 holo_prot_P23542 [cytoplasm] -> 2-oxoglutarate [peroxisome] + L-aspartate [peroxisome]
   Genes: AAT2

216. citrate synthase, peroxisomal (No1) (r_0301No1)
   acetyl-CoA [peroxisome] + H2O [peroxisome] + oxaloacetate [peroxisome] + 2.4802e-05 holo_prot_P08679 [cytoplasm] -> citrate [peroxisome] + CoA [peroxisome] + H+ [peroxisome]
   Genes: CIT2

217. malate dehydrogenase, peroxisomal (reversible) (No1) (r_0715_REVNo1)
   H+ [peroxisome] + NADH [peroxisome] + oxaloacetate [peroxisome] + 3.2413e-08 holo_prot_P32419 [cytoplasm] -> (S)-malate [peroxisome] + NAD [peroxisome]
   Genes: MDH3

218. malate dehydrogenase, peroxisomal (No1) (r_0715No1)
   (S)-malate [peroxisome] + NAD [peroxisome] + 1.5432e-05 holo_prot_P32419 [cytoplasm] -> H+ [peroxisome] + NADH [peroxisome] + oxaloacetate [peroxisome]
   Genes: MDH3

219. L-threonine deaminase (No1) (r_0692No1)
   L-threonine + 2.6455e-05 holo_prot_P25379 -> 2-oxobutanoate + ammonium  (cytoplasm)
   Genes: CHA1

220. L-threonine deaminase (arm) (arm_r_0693)
   L-threonine -> pmet_r_0693  (mitochondrion)
   Genes: ILV1 or CHA1

221. L-threonine deaminase (No1) (r_0693No1)
   9.6787e-07 holo_prot_P00927 + pmet_r_0693 -> 2-oxobutanoate + ammonium  (mitochondrion)
   Genes: ILV1

222. L-threonine deaminase (No2) (r_0693No2)
   2.6455e-05 holo_prot_P25379 + pmet_r_0693 -> 2-oxobutanoate + ammonium  (mitochondrion)
   Genes: CHA1

223. malate synthase (No1) (r_0717No1)
   acetyl-CoA [peroxisome] + glyoxylate [peroxisome] + H2O [peroxisome] + 1.4468e-05 holo_prot_P30952 [cytoplasm] -> (S)-malate [peroxisome] + CoA [peroxisome] + H+ [peroxisome]
   Genes: MLS1

224. methylisocitrate lyase (No1) (r_0734No1)
   (2S,3R)-3-hydroxybutane-1,2,3-tricarboxylic acid + 2.1044e-05 holo_prot_Q12031 -> pyruvate + succinate  (mitochondrion)
   Genes: ICL2

225. O-acetylhomoserine (thiol)-lyase (No1) (r_0812No1)
   methanethiol + O-acetyl-L-homoserine + 1.1574e-06 holo_prot_P06106 -> acetate + H+ + L-methionine  (cytoplasm)
   Genes: MET17

226. O-acetylhomoserine (thiol)-lyase (No1) (r_0813No1)
   hydrogen sulfide + O-acetyl-L-homoserine + 2.3148e-05 holo_prot_P06106 -> acetate + H+ + L-homocysteine  (cytoplasm)
   Genes: MET17

227. tetrahydrofolate aminomethyltransferase (No1) (r_1030No1)
   5,10-methenyl-THF + H2O + 1.6898e-07 holo_prot_P39726 + 1.6898e-07 holo_prot_P09624 + 1.6898e-07 holo_prot_P48015 + 1.6898e-07 holo_prot_P49095 -> 5-formyltetrahydrofolic acid + H+  (mitochondrion)
   Genes: GCV3 and GCV1 and LPD1 and GCV2

228. formaldehyde dehydrogenase (No1) (r_0443No1)
   formaldehyde + glutathione + NAD + 0.00021701 holo_prot_P32771 -> H+ + NADH + S-formylglutathione  (cytoplasm)
   Genes: SFA1

229. S-formylglutathione hydralase (No1) (r_0987No1)
   H2O + S-formylglutathione + 9.7466e-06 holo_prot_P40363 -> formate + glutathione + H+  (cytoplasm)
   Genes: YJL068C

230. formate dehydrogenase (No1) (r_0445No1)
   formate + NAD + 4.9603e-05 holo_prot_Q08911 -> CO2 + NADH  (cytoplasm)
   Genes: FDH1

231. S-formylglutathione hydralase (reversible) (No1) (r_0987_REVNo1)
   formate + glutathione + H+ + 2.3946e-06 holo_prot_P40363 -> H2O + S-formylglutathione  (cytoplasm)
   Genes: YJL068C

232. itaconate-CoA ligase (ADP-forming) (No1) (r_0668No1)
   ATP + CoA + itaconate + 4.7241e-06 holo_prot_P53312 + 4.7241e-06 holo_prot_P53598 -> ADP + itaconyl-CoA + phosphate  (mitochondrion)
   Genes: LSC2 and LSC1

233. itaconate-CoA ligase (ADP-forming) (reversible) (No1) (r_0668_REVNo1)
   ADP + itaconyl-CoA + phosphate + 1.2626e-05 holo_prot_P53312 + 1.2626e-05 holo_prot_P53598 -> ATP + CoA + itaconate  (mitochondrion)
   Genes: LSC2 and LSC1